Organism: Alistipes timonensis JC136. Proteins placed by automatic annotation (unreviewed entries).

Sub-pathway: 2-amino-4-hydroxy-6-hydroxymethyl-7,8-dihydropteridine diphosphate from 7,8-dihydroneopterin triphosphate
Step 3 of 4: dihydroneopterin aldolase (EC 4.1.2.25). Genes: SAMN05444145_10769 (A0A1H4EF21)
  7,8-dihydroneopterin = 6-hydroxymethyl-7,8-dihydropterin + glycolaldehyde [RHEA:10540]

Sub-pathway: 5,6,7,8-tetrahydrofolate from 7,8-dihydrofolate
Step 1 of 1: dihydrofolate reductase (EC 1.5.1.3). Genes: SAMN05444145_106192 (A0A1H4E567)
  (6S)-5,6,7,8-tetrahydrofolate + NADP(+) = 7,8-dihydrofolate + NADPH + H(+) [RHEA:15009]

Not placed at a step:
Other members. Genes: SAMN05444145_103206 (A0A1H4B1Y2)

Pathway: tetrahydrofolate biosynthesis (cofactor biosynthesis) in Alistipes timonensis JC136.
